A KEGG organism pathway
Organism: Deefgea piscis (Prokaryotes > Bacteria > Betaproteobacteria > Deefgea)
Projected from a reference pathway through KEGG orthologs, so not all of it need apply to this organism.

Reaction sequence 1
1) L-Aspartate => 4-Phospho-L-aspartate. ATP + L-Aspartate <=> ADP + 4-Phospho-L-aspartate (R00480, EC 2.7.2.4). Catalysed by aspartate kinase: HQN60_09355.
2) 4-Phospho-L-aspartate => L-Aspartate 4-semialdehyde. L-Aspartate 4-semialdehyde + Orthophosphate + NADP+ <=> 4-Phospho-L-aspartate + NADPH + H+ (R02291, EC 1.2.1.11). Catalysed by aspartate-semialdehyde dehydrogenase: asd (HQN60_01570), HQN60_09475.
3) L-Aspartate 4-semialdehyde <=> L-Homoserine. L-Homoserine + NAD+ <=> L-Aspartate 4-semialdehyde + NADH + H+ (R01773, EC 1.1.1.3). Catalysed by homoserine dehydrogenase: HQN60_09245. Alternatively: L-Homoserine + NADP+ <=> L-Aspartate 4-semialdehyde + NADPH + H+ (R01775, EC 1.1.1.3). Catalysed by homoserine dehydrogenase: HQN60_09245.
4) L-Homoserine => O-Phospho-L-homoserine. ATP + L-Homoserine <=> ADP + O-Phospho-L-homoserine (R01771, EC 2.7.1.39). Catalysed by phosphoserine / homoserine phosphotransferase: thrH (HQN60_15865); homoserine kinase type II: HQN60_06965.
5) O-Phospho-L-homoserine => L-Threonine. O-Phospho-L-homoserine + H2O <=> L-Threonine + Orthophosphate (R01466, EC 4.2.3.1). Catalysed by threonine synthase: HQN60_09235.

Reaction sequence 2
1) Glycine + Lipoylprotein <=> [Protein]-S8-aminomethyldihydrolipoyllysine + CO2 (R03425, EC 1.4.4.2). Catalysed by glycine cleavage system P protein (glycine dehydrogenase): gcvP (HQN60_13015).
2) [Protein]-S8-aminomethyldihydrolipoyllysine + Tetrahydrofolate <=> Dihydrolipoylprotein + 5,10-Methylenetetrahydrofolate + Ammonia (R04125, EC 2.1.2.10). Catalysed by glycine cleavage system T protein (aminomethyltransferase): gcvT (HQN60_13005).
3) Dihydrolipoylprotein => Lipoylprotein. Dihydrolipoylprotein + NAD+ <=> Lipoylprotein + NADH + H+ (R03815, EC 1.8.1.4). Catalysed by dihydrolipoyl dehydrogenase: lpdA (HQN60_02710), lpdA (HQN60_13165).
4) From the substrate of step 2: Glycine + Tetrahydrofolate => Ammonia + 5,10-Methylenetetrahydrofolate. Glycine + Tetrahydrofolate + NAD+ <=> 5,10-Methylenetetrahydrofolate + Ammonia + CO2 + NADH + H+ (R01221, EC 1.4.1.27). Catalysed by glycine cleavage system P protein (glycine dehydrogenase): gcvP; dihydrolipoyl dehydrogenase: lpdA; glycine cleavage system T protein (aminomethyltransferase): gcvT; glycine cleavage system H protein: gcvH (HQN60_13010).

Reaction sequence 3 (genes listed for only part of it)
1) 3-Phospho-D-glycerate <=> 3-Phosphonooxypyruvate. Reaction R01513. No gene is listed for this step.
2) 3-Phosphonooxypyruvate <=> O-Phospho-L-serine. O-Phospho-L-serine + 2-Oxoglutarate <=> 3-Phosphonooxypyruvate + L-Glutamate (R04173, EC 2.6.1.52). Catalysed by phosphoserine aminotransferase: serC (HQN60_00780).
3) O-Phospho-L-serine => L-Serine. O-Phospho-L-serine + H2O <=> L-Serine + Orthophosphate (R00582, EC 3.1.3.3). Catalysed by phosphoserine phosphatase: serB (HQN60_12810); phosphoserine / homoserine phosphotransferase: thrH.

Further reactions
* Glycine <=> L-Serine. 5,10-Methylenetetrahydrofolate + Glycine + H2O <=> Tetrahydrofolate + L-Serine (R00945, EC 2.1.2.1). Catalysed by glycine hydroxymethyltransferase: HQN60_13355.
* L-Serine => Pyruvate. L-Serine <=> Pyruvate + Ammonia (R00220, EC 4.3.1.17, 4.3.1.19). Catalysed by L-serine dehydratase: HQN60_13320; threonine dehydratase: ilvA (HQN60_08450).
* L-Threonine <=> Glycine. L-Threonine <=> Glycine + Acetaldehyde (R00751, EC 4.1.2.48). Catalysed by threonine aldolase: ltaE (HQN60_00245).
* Glycine <=> Glyoxylate. Glycine + 2-Oxoglutarate <=> Glyoxylate + L-Glutamate (R00372, EC 2.6.1.44). Catalysed by alanine-glyoxylate transaminase / serine-glyoxylate transaminase / serine-pyruvate transaminase: HQN60_06100.
* Glycine <=> L-Allothreonine. L-Allothreonine <=> Glycine + Acetaldehyde (R06171, EC 4.1.2.48). Catalysed by threonine aldolase: ltaE.
* L-Threonine => 2-Oxobutanoate. L-Threonine <=> 2-Oxobutanoate + Ammonia (R00996, EC 4.3.1.19). Catalysed by threonine dehydratase: ilvA.
* L-Serine <=> Hydroxypyruvate. L-Serine + Pyruvate <=> Hydroxypyruvate + L-Alanine (R00585, EC 2.6.1.51). Catalysed by alanine-glyoxylate transaminase / serine-glyoxylate transaminase / serine-pyruvate transaminase: HQN60_06100.
* L-Serine <=> Glycine. L-Serine + Glyoxylate <=> Hydroxypyruvate + Glycine (R00588, EC 2.6.1.45). Catalysed by alanine-glyoxylate transaminase / serine-glyoxylate transaminase / serine-pyruvate transaminase: HQN60_06100.
* L-Serine => Phosphatidylserine. CDP-diacylglycerol + L-Serine <=> CMP + Phosphatidylserine (R01800, EC 2.7.8.8). Catalysed by CDP-diacylglycerol---serine O-phosphatidyltransferase: pssA (HQN60_15160); CDP-diacylglycerol---serine O-phosphatidyltransferase: pssA (HQN60_08325).
* L-Serine => L-Tryptophan. L-Serine + Indoleglycerol phosphate <=> L-Tryptophan + D-Glyceraldehyde 3-phosphate + H2O (R02722, EC 4.2.1.20). Catalysed by tryptophan synthase alpha chain: HQN60_12230; tryptophan synthase beta chain: trpB (HQN60_12225).
* D-Glycerate <=> Hydroxypyruvate. D-Glycerate + NAD+ <=> Hydroxypyruvate + NADH + H+ (R01388, EC 1.1.1.29). Catalysed by glycerate dehydrogenase: HQN60_00645.
* D-Glycerate => 2-Phospho-D-glycerate. D-Glycerate + ATP <=> 2-Phospho-D-glycerate + ADP (R08572, EC 2.7.1.165). Catalysed by glycerate 2-kinase: HQN60_03055.
* 2-Phospho-D-glycerate <=> 3-Phospho-D-glycerate (R01518, EC 5.4.2.12). Catalysed by 2,3-bisphosphoglycerate-independent phosphoglycerate mutase: HQN60_08580.

The pathway described above: Glycine, serine and threonine metabolism - Deefgea piscis
KEGG pathway dee00260
Class: Metabolism > Amino acid metabolism

Modules complete in this genome
* Threonine biosynthesis, aspartate => homoserine => threonine (M00018)
* Glycine cleavage system (M00621)
